Organism: Olea europaea var. sylvestris
Source: Oeuropaea_sylvestrisCyc enzyme list, placed on PMN pathways by enzyme name (computationally predicted pathway/genome database)

Reactions in order:
1. H2O + L-arginine => urea + L-ornithine (EC 3.5.3.1)
   enzyme: arginase, encoded by Oeu055504.4
2. L-ornithine + H+ => putrescine + CO2 (EC 4.1.1.17)
   no enzyme is linked to this step in the database

Genes (1): Oeu055504.4

Pathway name: putrescine biosynthesis III

Identifier: PWY-46
Synonyms: ODC pathway
Pathway class: Putrescine Biosynthesis
Part of: superpathway of polyamine biosynthesis II
Linked pathways: putrescine -> spermidine biosynthesis I
Evidence in the reference record: experimental

Summary (from the reference record of this pathway):
General Backround The polyamines (the most common of which are putrescine, spermidine, and spermine) are a group of positively charged organic polycations that are involved in many biological processes, including binding to nucleic acids, stabilizing membranes, and stimulating several enzymes [PMID 3157043, 4873311, 1409623, 2185470]. While it is clear that polyamines are essential for normal cell growth, we still do not fully understand their specific molecular functions in vivo [PMID 3157043]. putrescine and spermidine are found in all life forms, and spermine is found mostly in eukaryotes. putrescine can be formed either directly from L-ornithine by ornithine decarboxylase (ODC) (see putrescine biosynthesis III) or indirectly from L-arginine by arginine decarboxylase (ADC) (see putrescine biosynthesis I and putrescine biosynthesis II). While the ODC pathway was considered the only mammalian pathway for polyamine biosynthesis, recently the presence of the ADC pathway in mammals has been demonstrated [PMID 11804860, 14738999]. In higher plants the presence of both pathways has been known for some time [PMID 11537482]. In bacteria, both pathways are common, and are often found side by side in the same organism [PMID 3157043]. About This Pathway In the ODC pathway putrescine is generated in a single reaction from L-ornithine by the enzyme ornithine decarboxylase. L-ornithine can be decarboxylated into putrescine for two purposes - either anabolically, for the generation of putrescine as a polyamine on its own, or as a precursor of spermidine, or catabolically, as a carbon and nitrogen source. Catabolic L-ornithine degradation is illustrated in the pathway superpathway of ornithine degradation. Enteric bacteria possess two forms of ornithine decarboxylase, a biosynthetic (or constitutive) form (for example, ornithine decarboxylase, biosynthetic), apparently present in all strains of Escherichia coli, and a biodegradative (or inducible) form (for example, ornithine decarboxylase, degradative), which is present in only some strains of Escherichia coli [PMID 3157043, 1939141]. Other organisms, such as Pseudomonas aeruginosa appear to have only a single ornithine decarboxylase, which is regulated in a complex manner to ensure proper expression for both polyamine biosynthesis and catabolism. Biosynthetic ornithine decarboxylase is inhibited by both putrescine and spermidine, and is activated by GTP and other nucleotides [PMID 4370496]. A synthetic compound, difluoromethylornithine, is a very potent mechanism-based (suicide) irreversible inhibitor of most ornithine decarboxylases, which has attracted much attention [PMID 6421528]. Interestingly, the Escherichia coli K-12 enzyme is completely immune to this inhibitor [PMID 6800359]. The formation of putrescine by the catalytic action of ornithine decarboxylase in Saccharomyces cerevisiae has been determined utilizing null mutants of the encoding gene (Δspe1) which are unable to grow but can be rescued by addition of polyamines to the growth medium [PMID 7929015, 7492339]. The regulation of the ornithine decarboxylase activity in yeast has been proposed to occur via an antizyme-like mechanism which controls the degradation of the enzyme [PMID 11535806].
